Glycerolipid metabolism in unclassified Lachnospiraceae (metagenomic species pangenome msp_0930)
Subsystem of Gut microbiome atlas model msp_0930, a genome-scale metabolic model of unclassified Lachnospiraceae (metagenomic species pangenome msp_0930). It holds 10 reactions.
The model file names no subsystems; reactions are grouped by the subsystem or pathway that their identifiers have in BiGG, VMH, KEGG or MetaCyc, so a group may be only a fragment of its pathway.

reaction | equation | compartment | EC | gene rule | PMID
ATP:glycerone phosphotransferase | ATP + Glycerone => ADP + Glycerone-phosphate | cytosol | 2.7.1.29 | - | -
Glycerol:NAD+ oxidoreductase | NADH + H+ + D-Glyceraldehyde => NAD + Glycerol | cytosol | 1.1.1.1, 1.1.1.2, 1.1.1.21, 1.1.1.72 | - | -
ATP:glycerol 3-phosphotransferase | ATP + Glycerol => ADP + Glycerol-3-phosphate | cytosol | 2.7.1.30 | - | -
acyl-CoA:sn-glycerol-3-phosphate 1-O-acyltransferase | Glycerol-3-phosphate + Acyl-CoA => CoA + 1-Acyl-sn-glycerol 3-phosphate | cytosol | 2.3.1.15 | - | -
1-acylglycerol-3-phosphate O-acyltransferase | 1-Acyl-sn-glycerol 3-phosphate + Acyl-CoA => CoA + 1,2-diacyl-sn-glycerol 3-phosphate | cytosol | 2.3.1.51 | - | -
Glycerol:NADP+ oxidoreductase | NADPH + H+ + D-Glyceraldehyde => NADP + Glycerol | cytosol | 1.1.1.1, 1.1.1.2, 1.1.1.21, 1.1.1.72 | - | -
Glycerol-ester acylhydrolase | H2O + Glyceride => Carboxylic acid + H+ + Glycerol | cytosol | 3.1.1.23, 3.1.1.79 | - | -
D-Glyceraldehyde:NAD+ oxidoreductase | H2O + NAD + D-Glyceraldehyde => NADH + 2 H+ + Glycerate | cytosol | 1.2.1.3 | - | -
Phosphatidylglycerol:membrane-derived-oligosaccharide-D-glucose | Phosphatidylglycerol + Diglucosyl-diacylglycerol <=> 1,2-Diacyl-sn-glycerol + Glycerophosphoglycoglycerolipid | cytosol | 2.7.8.20 | - | -
ATP:1,2-diacylglycerol 3-phosphotransferase | ATP + 1,2-Diacyl-sn-glycerol => ADP + 1,2-diacyl-sn-glycerol 3-phosphate | cytosol | 2.7.1.107 | - | -